AGORA2 Halomonas campaniensis LS21: ROS detoxification
Organism: Halomonas campaniensis LS21
3 reactions and 5 genes.
Reactions are grouped by the subsystem they have in other AGORA2 strains.

1. Superoxide Dismutase, EC 1.15.1.1
   2 H+ + 2 superoxide => Hydrogen peroxide + O2  (cytoplasm)
   Genes: FF32_RS16745 or FF32_RS08850

2. hydrogen peroxide reductase (thioredoxin), EC 1.11.1.7
   Hydrogen peroxide + Reduced thioredoxin => 2 H2O + Oxidized thioredoxin  (cytoplasm)
   Genes: FF32_RS11740 or FF32_RS18280

3. Hydrogen-Peroxide:Hydrogen-Peroxide Oxidoreductase Ec:1.11.1.6
   2 Hydrogen peroxide => 2 H2O + O2  (cytoplasm)
   Genes: FF32_RS03985